MapMan bin: Vesicle trafficking > exocytic trafficking > exocytosis regulation > regulatory protein (NERD1)
Species: Brachypodium distachyon
Database: MapMan bin assignment (PLAZA 5.0)
Identifier: 22.5.2.3
Parent bin: Vesicle trafficking > exocytic trafficking > exocytosis regulation

Genes assigned to this bin (1):
- Bradi3g00260
